Clusters of the STRING functional association network
Organism: Microdochium bolleyi

Cytochrome P450, E-class, group I: A0A136IIH9 (Cytochrome P450); A0A136IIV7 (Cytochrome P450); A0A136IK50 (Benzoate 4-monooxygenase cytochrome P450); A0A136ILP1 (Cytochrome P450); A0A136ISL5 (Cytochrome P450); A0A136ISX5 (Putative cytochrome P450 monooxygenase); A0A136ITL4 (Cytochrome P450); A0A136IVG1 (Cytochrome P450); A0A136IVP1 (Cytochrome P450); A0A136IXC0 (Fungal_trans domain-containing protein); A0A136J1E9 (Cytochrome P450); A0A136J4Y2 (Condensation domain-domain-containing protein); A0A136JFN7 (Cytochrome P450); A0A136JH67 (N-alkane-inducible cytochrome P450); A0A136JI36 (Cytochrome P450 4d8)
Mixed, incl. Indole alkaloid metabolic process, and Linoleic acid metabolism: A0A136IK50 (Benzoate 4-monooxygenase cytochrome P450); A0A136ITL4 (Cytochrome P450); A0A136IXC0 (Fungal_trans domain-containing protein); A0A136J1E9 (Cytochrome P450); A0A136J4Y2 (Condensation domain-domain-containing protein)
Cytochrome P450, E-class, CYP52, fungi, and Cytochrome P450, E-class, group I: A0A136IIH9 (Cytochrome P450); A0A136IIV7 (Cytochrome P450); A0A136ISL5 (Cytochrome P450); A0A136ISX5 (Putative cytochrome P450 monooxygenase); A0A136IVP1 (Cytochrome P450); A0A136JFN7 (Cytochrome P450); A0A136JH67 (N-alkane-inducible cytochrome P450)
Mixed, incl. Cytochrome P450, E-class, CYP52, fungi, and Diterpenoid biosynthesis: A0A136IJN5 (Cytochrome P450); A0A136IN95 (Cytochrome P450); A0A136IT51 (Cytochrome P450); A0A136ITX1 (Cytochrome P450); A0A136J915 (Cytochrome P450)
Mixed, incl. Phosphopantetheine-dependent carrier activity, and Diterpenoid biosynthesis: A0A136IQC4 (Cytochrome P450); A0A136IRU9 (AMP-binding enzyme); A0A136IUW6 (Uncharacterized protein); A0A136J197 (Trichothecene C-15 hydroxylase); A0A136J363 (Cytochrome P450); A0A136JCX6 (Averantin oxidoreductase)
Mixed, incl. Transglutaminase-like superfamily, and ATPase, nucleotide binding domain: A0A136J0F9 (Uncharacterized protein); A0A136J5D0 (Uncharacterized protein); A0A136JAP8 (N-glycosylation protein-domain-containing protein); A0A136JDD9 (TGc domain-containing protein); A0A136JJ86 (Uncharacterized protein)
Mixed, incl. Bacterial transferase hexapeptide (six repeats), and Abscisic acid metabolic process: A0A136IJ08 (Uncharacterized protein); A0A136IJH3 (Cytochrome P450); A0A136IJI4 (Cytochrome P450); A0A136IMU0 (Uncharacterized protein); A0A136J1P6 (Carrier domain-containing protein)
Cytochrome P450, E-class, group I: A0A136IL79 (FAD_binding_3 domain-containing protein); A0A136IPV3 (Cytochrome P450); A0A136IQZ5 (Cytochrome P450 52A11); A0A136ISI8 (Cytochrome P450); A0A136IY08 (Pisatin demethylase); A0A136J8B1 (Cytochrome P450)
Mixed, incl. Phosphopantetheine binding, and Fatty acyl-coenzyme A reductase, NAD-binding domain: A0A136IJD5 (Uncharacterized protein); A0A136IJH4 (Zn(2)-C6 fungal-type domain-containing protein); A0A136IK52 (Zn(2)-C6 fungal-type domain-containing protein); A0A136IKU2 (Cytochrome P450); A0A136IKZ0 (Thiolase-like protein); A0A136ILK9 (Uncharacterized protein); A0A136ILR1 (Uncharacterized protein); A0A136ILW1 (Thioesterase-like superfamily-domain-containing protein); A0A136INH6 (Uncharacterized protein); A0A136IPV2 (Zn(2)-C6 fungal-type domain-containing protein); A0A136IQL5 (Uncharacterized protein); A0A136IQM5 (Cytochrome P450); A0A136IQM9 (Carrier domain-containing protein); A0A136IQW5 (Uncharacterized protein); A0A136IQZ6 (Zn(2)-C6 fungal-type domain-containing protein); A0A136IR04 (PKS_PP domain-containing protein); A0A136ISR6 (Putative PKS-NRPS protein); A0A136IVS3 (Cytochrome P450); A0A136IVU9 (Putative long-chain-fatty-acid-CoA ligase); A0A136IW02 (Cytochrome P450); A0A136IW15 (Uncharacterized protein); A0A136IW47 (Uncharacterized protein); A0A136IWB9 (Zn(2)-C6 fungal-type domain-containing protein); A0A136IXL6 (Carrier domain-containing protein); A0A136IXQ2 (Zn(2)-C6 fungal-type domain-containing protein); A0A136IXZ0 (Putative hybrid NRPS/PKS enzyme); A0A136IYV5 (Uncharacterized protein); A0A136J0D2 (Cytochrome P450 alkane hydroxylase); A0A136J0L2 (Zn(2)-C6 fungal-type domain-containing protein); A0A136J132 (Carrier domain-containing protein); A0A136J229 (Melanin synthase); A0A136J3A4 (AMP-binding enzyme); A0A136J4T5 (Methyltranfer_dom domain-containing protein); A0A136J4Z0 (Uncharacterized protein); A0A136JA03 (Phosphopantetheinyl transferase); A0A136JA06 (Pectin lyase fold/virulence factor); A0A136JA70 (KR domain-domain-containing protein); A0A136JBK1 (3-oxoacyl-[acyl-carrier-protein] synthase); A0A136JCF7 (Carrier domain-containing protein); A0A136JD11 (Beta-ketoacyl synthase); A0A136JDY7 (Uncharacterized protein); A0A136JFY3 (Cytochrome P450)
Mixed, incl. Phosphopantetheine attachment site, and Phosphopantetheine binding: A0A136IJD5 (Uncharacterized protein); A0A136IKU2 (Cytochrome P450); A0A136IKZ0 (Thiolase-like protein); A0A136ILK9 (Uncharacterized protein); A0A136ILR1 (Uncharacterized protein); A0A136ILW1 (Thioesterase-like superfamily-domain-containing protein); A0A136IQL5 (Uncharacterized protein); A0A136IQM5 (Cytochrome P450); A0A136IQM9 (Carrier domain-containing protein); A0A136IQW5 (Uncharacterized protein); A0A136IQZ6 (Zn(2)-C6 fungal-type domain-containing protein); A0A136IR04 (PKS_PP domain-containing protein); A0A136ISR6 (Putative PKS-NRPS protein); A0A136IVS3 (Cytochrome P450); A0A136IVU9 (Putative long-chain-fatty-acid-CoA ligase); A0A136IW02 (Cytochrome P450); A0A136IW15 (Uncharacterized protein); A0A136IW47 (Uncharacterized protein); A0A136IXL6 (Carrier domain-containing protein); A0A136IXZ0 (Putative hybrid NRPS/PKS enzyme); A0A136J0D2 (Cytochrome P450 alkane hydroxylase); A0A136J0L2 (Zn(2)-C6 fungal-type domain-containing protein); A0A136J132 (Carrier domain-containing protein); A0A136J229 (Melanin synthase); A0A136J3A4 (AMP-binding enzyme); A0A136J4T5 (Methyltranfer_dom domain-containing protein); A0A136J4Z0 (Uncharacterized protein); A0A136JA03 (Phosphopantetheinyl transferase); A0A136JA70 (KR domain-domain-containing protein); A0A136JBK1 (3-oxoacyl-[acyl-carrier-protein] synthase); A0A136JCF7 (Carrier domain-containing protein); A0A136JD11 (Beta-ketoacyl synthase); A0A136JDY7 (Uncharacterized protein); A0A136JFY3 (Cytochrome P450)
Mixed, incl. Phosphopantetheine attachment site, and Beta-ketoacyl synthase, C-terminal domain: A0A136IJD5 (Uncharacterized protein); A0A136IKZ0 (Thiolase-like protein); A0A136ILW1 (Thioesterase-like superfamily-domain-containing protein); A0A136IQL5 (Uncharacterized protein); A0A136IQM9 (Carrier domain-containing protein); A0A136IQW5 (Uncharacterized protein); A0A136IR04 (PKS_PP domain-containing protein); A0A136IVU9 (Putative long-chain-fatty-acid-CoA ligase); A0A136IW15 (Uncharacterized protein); A0A136IXL6 (Carrier domain-containing protein); A0A136IXZ0 (Putative hybrid NRPS/PKS enzyme); A0A136J0L2 (Zn(2)-C6 fungal-type domain-containing protein); A0A136J229 (Melanin synthase); A0A136J3A4 (AMP-binding enzyme); A0A136J4T5 (Methyltranfer_dom domain-containing protein); A0A136J4Z0 (Uncharacterized protein); A0A136JA03 (Phosphopantetheinyl transferase); A0A136JA70 (KR domain-domain-containing protein); A0A136JBK1 (3-oxoacyl-[acyl-carrier-protein] synthase); A0A136JCF7 (Carrier domain-containing protein); A0A136JD11 (Beta-ketoacyl synthase); A0A136JDY7 (Uncharacterized protein)
Phosphopantetheine attachment site, and Beta-ketoacyl synthase, C-terminal domain: A0A136IJD5 (Uncharacterized protein); A0A136IKZ0 (Thiolase-like protein); A0A136IQM9 (Carrier domain-containing protein); A0A136IVU9 (Putative long-chain-fatty-acid-CoA ligase); A0A136IW15 (Uncharacterized protein); A0A136IXL6 (Carrier domain-containing protein); A0A136IXZ0 (Putative hybrid NRPS/PKS enzyme); A0A136J229 (Melanin synthase); A0A136J3A4 (AMP-binding enzyme); A0A136J4T5 (Methyltranfer_dom domain-containing protein); A0A136J4Z0 (Uncharacterized protein); A0A136JA03 (Phosphopantetheinyl transferase); A0A136JA70 (KR domain-domain-containing protein); A0A136JBK1 (3-oxoacyl-[acyl-carrier-protein] synthase); A0A136JCF7 (Carrier domain-containing protein); A0A136JD11 (Beta-ketoacyl synthase); A0A136JDY7 (Uncharacterized protein)
Mixed, incl. 3-oxoacyl-[acyl-carrier-protein] synthase activity, and Thioester reductase-like domain: A0A136IKZ0 (Thiolase-like protein); A0A136IVU9 (Putative long-chain-fatty-acid-CoA ligase); A0A136IW15 (Uncharacterized protein); A0A136IXL6 (Carrier domain-containing protein); A0A136IXZ0 (Putative hybrid NRPS/PKS enzyme); A0A136J229 (Melanin synthase); A0A136J3A4 (AMP-binding enzyme); A0A136J4T5 (Methyltranfer_dom domain-containing protein); A0A136JA03 (Phosphopantetheinyl transferase); A0A136JBK1 (3-oxoacyl-[acyl-carrier-protein] synthase); A0A136JCF7 (Carrier domain-containing protein); A0A136JDY7 (Uncharacterized protein)
Mixed, incl. Thioesterase, and Protein phosphopantetheinylation: A0A136IW15 (Uncharacterized protein); A0A136J229 (Melanin synthase); A0A136J4T5 (Methyltranfer_dom domain-containing protein); A0A136JA03 (Phosphopantetheinyl transferase); A0A136JBK1 (3-oxoacyl-[acyl-carrier-protein] synthase)
Amino acid adenylation domain, and Acyl transferase domain: A0A136IKZ0 (Thiolase-like protein); A0A136IVU9 (Putative long-chain-fatty-acid-CoA ligase); A0A136J3A4 (AMP-binding enzyme); A0A136JCF7 (Carrier domain-containing protein); A0A136JDY7 (Uncharacterized protein)
Mixed, incl. Male sterility protein, and Phosphopantetheine attachment site: A0A136IKU2 (Cytochrome P450); A0A136ILK9 (Uncharacterized protein); A0A136ILR1 (Uncharacterized protein); A0A136IQM5 (Cytochrome P450); A0A136IQZ6 (Zn(2)-C6 fungal-type domain-containing protein); A0A136ISR6 (Putative PKS-NRPS protein); A0A136IVS3 (Cytochrome P450); A0A136IW02 (Cytochrome P450); A0A136IW47 (Uncharacterized protein); A0A136J0D2 (Cytochrome P450 alkane hydroxylase); A0A136J132 (Carrier domain-containing protein); A0A136JFY3 (Cytochrome P450)
Mixed, incl. Phosphopantetheine attachment site, and Male sterility protein: A0A136ILR1 (Uncharacterized protein); A0A136IQM5 (Cytochrome P450); A0A136IQZ6 (Zn(2)-C6 fungal-type domain-containing protein); A0A136ISR6 (Putative PKS-NRPS protein); A0A136IW02 (Cytochrome P450)
Mixed, incl. Lactonase, 7-bladed beta-propeller, and Negative regulation of cell cycle G1/S phase transition: A0A136INE6 (Heterokaryon incompatibility protein-domain-containing protein); A0A136IQC7 (Uncharacterized protein); A0A136IQN9 (ClpP/crotonase-like domain-containing protein); A0A136IUF0 (Lactonase, 7-bladed beta-propeller-domain-containing protein); A0A136IUL5 (Lactonase, 7-bladed beta-propeller-domain-containing protein); A0A136IZT8 (Lactonase, 7-bladed beta-propeller-domain-containing protein); A0A136J4J9 (Uncharacterized protein); A0A136J4U5 (Fungal-specific transcription factor domain-domain-containing protein); A0A136J9Y6 (PARP-type domain-containing protein); A0A136JBT3 (Uncharacterized protein)
Mixed, incl. Male sterility protein, and Phosphopantetheine binding: A0A136ILK9 (Uncharacterized protein); A0A136IVS3 (Cytochrome P450); A0A136IW47 (Uncharacterized protein); A0A136J132 (Carrier domain-containing protein); A0A136JFY3 (Cytochrome P450)
Cytochrome cd1-nitrite reductase-like, haem d1 domain superfamily, and Negative regulation of cell cycle G1/S phase transition: A0A136INE6 (Heterokaryon incompatibility protein-domain-containing protein); A0A136IUL5 (Lactonase, 7-bladed beta-propeller-domain-containing protein); A0A136IZT8 (Lactonase, 7-bladed beta-propeller-domain-containing protein); A0A136J4U5 (Fungal-specific transcription factor domain-domain-containing protein); A0A136J9Y6 (PARP-type domain-containing protein)
FAD binding domain, and Cytochrome P450, conserved site: A0A136IPY1 (FAD_binding_3 domain-containing protein); A0A136IS67 (Putative monooxygenase); A0A136IXU7 (Cytochrome P450); A0A136J980 (Cytochrome P450); A0A136JD95 (Putative cytochrome P450)
Mixed, incl. Lycopene cyclase protein, and Ent-kaurene oxidase activity: A0A136IN63 (Cytochrome P450); A0A136IRF8 (Putative cytochrome P450); A0A136IT50 (FAD_binding_3 domain-containing protein); A0A136J623 (Cytochrome P450); A0A136JCS2 (Uncharacterized protein)
FAD-binding domain, and Cytochrome P450 - arranged by substrate type: A0A136IIW6 (FAD_binding_3 domain-containing protein); A0A136IJ82 (FAD_binding_3 domain-containing protein); A0A136IJM0 (Putative monooxygenase); A0A136IK31 (Cytochrome P450); A0A136IKF4 (FAD_binding_3 domain-containing protein); A0A136IL00 (Six-hairpin glycosidase-like protein); A0A136IL41 (FAD_binding_3 domain-containing protein); A0A136IL56 (Salicylate 1-monooxygenase); A0A136ILK1 (Pyruvate/Phosphoenolpyruvate kinase-like domain-containing protein); A0A136ILM4 (FAD_binding_3 domain-containing protein); A0A136ILT8 (FAD_binding_3 domain-containing protein); A0A136IMS0 (FAD_binding_3 domain-containing protein); A0A136INF6 (FAD_binding_3 domain-containing protein); A0A136INN5 (Frag1/DRAM/Sfk1); A0A136IP88 (VWFA domain-containing protein); A0A136IQ92 (FAD_binding_3 domain-containing protein); A0A136IQL2 (FAD_binding_3 domain-containing protein); A0A136IQQ6 (FAD binding domain protein); A0A136IRD6 (Cytochrome P450); A0A136IRG4 (Uncharacterized protein); A0A136ISR8 (Cytochrome P450); A0A136ISS2 (Putative cytochrome P450); A0A136IT16 (Heterokaryon incompatibility protein-domain-containing protein); A0A136IT94 (Uncharacterized protein); A0A136ITM3 (FAD_binding_3 domain-containing protein); A0A136IU59 (Trichothecene 3-o-acetyltransferase); A0A136IUE5 (Uncharacterized protein); A0A136IVC6 (Monooxygenase); A0A136IW37 (Uncharacterized protein); A0A136IXN2 (Cytochrome P450); A0A136IYB7 (FAD_binding_3 domain-containing protein); A0A136IYH9 (Isotrichodermin C-15 hydroxylase); A0A136IYS3 (Putative salicylate hydroxylase); A0A136IZB5 (Uncharacterized protein); A0A136IZD2 (Uncharacterized protein); A0A136IZX6 (Cytochrome P450); A0A136J000 (Uncharacterized protein); A0A136J387 (Bac_rhamnosid6H domain-containing protein); A0A136J3Y1 (Uncharacterized protein); A0A136J4I7 (HpcH/HpaI aldolase/citrate lyase family protein); A0A136JA56 (Putative salicylate hydroxylase); A0A136JA80 (Cytochrome P450); A0A136JCD3 (Cytochrome P450); A0A136JG35 (FAD_binding_3 domain-containing protein); A0A136JHA1 (FAD_binding_3 domain-containing protein); A0A136JHR8 (Cytochrome P450); A0A136JIH6 (Uncharacterized protein); A0A136JJU5 (Mitochondrial resolvase Ydc2)
FAD-binding domain, and Cytochrome P450 - arranged by substrate type: A0A136IIW6 (FAD_binding_3 domain-containing protein); A0A136IJM0 (Putative monooxygenase); A0A136IK31 (Cytochrome P450); A0A136IKF4 (FAD_binding_3 domain-containing protein); A0A136IL00 (Six-hairpin glycosidase-like protein); A0A136IL41 (FAD_binding_3 domain-containing protein); A0A136IL56 (Salicylate 1-monooxygenase); A0A136ILK1 (Pyruvate/Phosphoenolpyruvate kinase-like domain-containing protein); A0A136ILM4 (FAD_binding_3 domain-containing protein); A0A136ILT8 (FAD_binding_3 domain-containing protein); A0A136IMS0 (FAD_binding_3 domain-containing protein); A0A136INF6 (FAD_binding_3 domain-containing protein); A0A136INN5 (Frag1/DRAM/Sfk1); A0A136IP88 (VWFA domain-containing protein); A0A136IQ92 (FAD_binding_3 domain-containing protein); A0A136IQQ6 (FAD binding domain protein); A0A136IRD6 (Cytochrome P450); A0A136IRG4 (Uncharacterized protein); A0A136ISR8 (Cytochrome P450); A0A136ISS2 (Putative cytochrome P450); A0A136IT94 (Uncharacterized protein); A0A136ITM3 (FAD_binding_3 domain-containing protein); A0A136IU59 (Trichothecene 3-o-acetyltransferase); A0A136IUE5 (Uncharacterized protein); A0A136IVC6 (Monooxygenase); A0A136IW37 (Uncharacterized protein); A0A136IXN2 (Cytochrome P450); A0A136IYB7 (FAD_binding_3 domain-containing protein); A0A136IYH9 (Isotrichodermin C-15 hydroxylase); A0A136IZB5 (Uncharacterized protein); A0A136IZD2 (Uncharacterized protein); A0A136IZX6 (Cytochrome P450); A0A136J000 (Uncharacterized protein); A0A136J387 (Bac_rhamnosid6H domain-containing protein); A0A136J3Y1 (Uncharacterized protein); A0A136J4I7 (HpcH/HpaI aldolase/citrate lyase family protein); A0A136JA56 (Putative salicylate hydroxylase); A0A136JA80 (Cytochrome P450); A0A136JCD3 (Cytochrome P450); A0A136JG35 (FAD_binding_3 domain-containing protein); A0A136JHA1 (FAD_binding_3 domain-containing protein); A0A136JJU5 (Mitochondrial resolvase Ydc2)
FAD-binding domain, and Cytochrome P450 - arranged by substrate type: A0A136IJM0 (Putative monooxygenase); A0A136IK31 (Cytochrome P450); A0A136IKF4 (FAD_binding_3 domain-containing protein); A0A136IL41 (FAD_binding_3 domain-containing protein); A0A136IL56 (Salicylate 1-monooxygenase); A0A136ILK1 (Pyruvate/Phosphoenolpyruvate kinase-like domain-containing protein); A0A136ILM4 (FAD_binding_3 domain-containing protein); A0A136ILT8 (FAD_binding_3 domain-containing protein); A0A136IMS0 (FAD_binding_3 domain-containing protein); A0A136INF6 (FAD_binding_3 domain-containing protein); A0A136INN5 (Frag1/DRAM/Sfk1); A0A136IP88 (VWFA domain-containing protein); A0A136IQ92 (FAD_binding_3 domain-containing protein); A0A136IQQ6 (FAD binding domain protein); A0A136IRD6 (Cytochrome P450); A0A136ISR8 (Cytochrome P450); A0A136ISS2 (Putative cytochrome P450); A0A136IT94 (Uncharacterized protein); A0A136ITM3 (FAD_binding_3 domain-containing protein); A0A136IU59 (Trichothecene 3-o-acetyltransferase); A0A136IUE5 (Uncharacterized protein); A0A136IVC6 (Monooxygenase); A0A136IW37 (Uncharacterized protein); A0A136IXN2 (Cytochrome P450); A0A136IYB7 (FAD_binding_3 domain-containing protein); A0A136IYH9 (Isotrichodermin C-15 hydroxylase); A0A136IZB5 (Uncharacterized protein); A0A136IZD2 (Uncharacterized protein); A0A136IZX6 (Cytochrome P450); A0A136J000 (Uncharacterized protein); A0A136J3Y1 (Uncharacterized protein); A0A136J4I7 (HpcH/HpaI aldolase/citrate lyase family protein); A0A136JA56 (Putative salicylate hydroxylase); A0A136JA80 (Cytochrome P450); A0A136JCD3 (Cytochrome P450); A0A136JHA1 (FAD_binding_3 domain-containing protein)
FAD-binding domain, and Cytochrome P450, conserved site: A0A136IJM0 (Putative monooxygenase); A0A136IK31 (Cytochrome P450); A0A136IKF4 (FAD_binding_3 domain-containing protein); A0A136IL41 (FAD_binding_3 domain-containing protein); A0A136IL56 (Salicylate 1-monooxygenase); A0A136ILK1 (Pyruvate/Phosphoenolpyruvate kinase-like domain-containing protein); A0A136ILM4 (FAD_binding_3 domain-containing protein); A0A136ILT8 (FAD_binding_3 domain-containing protein); A0A136IMS0 (FAD_binding_3 domain-containing protein); A0A136INF6 (FAD_binding_3 domain-containing protein); A0A136IP88 (VWFA domain-containing protein); A0A136IQ92 (FAD_binding_3 domain-containing protein); A0A136IQQ6 (FAD binding domain protein); A0A136IRD6 (Cytochrome P450); A0A136ISR8 (Cytochrome P450); A0A136ISS2 (Putative cytochrome P450); A0A136IT94 (Uncharacterized protein); A0A136ITM3 (FAD_binding_3 domain-containing protein); A0A136IU59 (Trichothecene 3-o-acetyltransferase); A0A136IUE5 (Uncharacterized protein); A0A136IW37 (Uncharacterized protein); A0A136IXN2 (Cytochrome P450); A0A136IYH9 (Isotrichodermin C-15 hydroxylase); A0A136IZB5 (Uncharacterized protein); A0A136IZD2 (Uncharacterized protein); A0A136IZX6 (Cytochrome P450); A0A136J4I7 (HpcH/HpaI aldolase/citrate lyase family protein); A0A136JA56 (Putative salicylate hydroxylase); A0A136JA80 (Cytochrome P450); A0A136JCD3 (Cytochrome P450); A0A136JHA1 (FAD_binding_3 domain-containing protein)
FAD-binding domain, and Diterpenoid biosynthesis: A0A136IJM0 (Putative monooxygenase); A0A136IK31 (Cytochrome P450); A0A136IKF4 (FAD_binding_3 domain-containing protein); A0A136IL41 (FAD_binding_3 domain-containing protein); A0A136ILK1 (Pyruvate/Phosphoenolpyruvate kinase-like domain-containing protein); A0A136ILM4 (FAD_binding_3 domain-containing protein); A0A136ILT8 (FAD_binding_3 domain-containing protein); A0A136IMS0 (FAD_binding_3 domain-containing protein); A0A136INF6 (FAD_binding_3 domain-containing protein); A0A136IP88 (VWFA domain-containing protein); A0A136IQ92 (FAD_binding_3 domain-containing protein); A0A136IQQ6 (FAD binding domain protein); A0A136ISR8 (Cytochrome P450); A0A136IT94 (Uncharacterized protein); A0A136ITM3 (FAD_binding_3 domain-containing protein); A0A136IU59 (Trichothecene 3-o-acetyltransferase); A0A136IUE5 (Uncharacterized protein); A0A136IZB5 (Uncharacterized protein); A0A136IZD2 (Uncharacterized protein); A0A136IZX6 (Cytochrome P450); A0A136J4I7 (HpcH/HpaI aldolase/citrate lyase family protein); A0A136JA56 (Putative salicylate hydroxylase); A0A136JCD3 (Cytochrome P450)
FAD-binding domain, and Diterpenoid biosynthesis: A0A136IJM0 (Putative monooxygenase); A0A136IKF4 (FAD_binding_3 domain-containing protein); A0A136ILM4 (FAD_binding_3 domain-containing protein); A0A136IMS0 (FAD_binding_3 domain-containing protein); A0A136IP88 (VWFA domain-containing protein); A0A136IQQ6 (FAD binding domain protein); A0A136IT94 (Uncharacterized protein); A0A136ITM3 (FAD_binding_3 domain-containing protein); A0A136IU59 (Trichothecene 3-o-acetyltransferase); A0A136IZX6 (Cytochrome P450); A0A136JCD3 (Cytochrome P450)
Diterpenoid biosynthesis, and Indole diterpene alkaloid biosynthesis: A0A136IKF4 (FAD_binding_3 domain-containing protein); A0A136IT94 (Uncharacterized protein); A0A136ITM3 (FAD_binding_3 domain-containing protein); A0A136IZX6 (Cytochrome P450); A0A136JCD3 (Cytochrome P450)
HpcH/HpaI aldolase/citrate lyase family, and FAD-binding domain: A0A136IK31 (Cytochrome P450); A0A136IL41 (FAD_binding_3 domain-containing protein); A0A136ILK1 (Pyruvate/Phosphoenolpyruvate kinase-like domain-containing protein); A0A136ILT8 (FAD_binding_3 domain-containing protein); A0A136INF6 (FAD_binding_3 domain-containing protein); A0A136IQ92 (FAD_binding_3 domain-containing protein); A0A136IUE5 (Uncharacterized protein); A0A136J4I7 (HpcH/HpaI aldolase/citrate lyase family protein)
Mixed, incl. Staurosporine biosynthesis, and Indole diterpene alkaloid biosynthesis: A0A136IL56 (Salicylate 1-monooxygenase); A0A136IRD6 (Cytochrome P450); A0A136ISS2 (Putative cytochrome P450); A0A136IW37 (Uncharacterized protein); A0A136JA80 (Cytochrome P450)
Mixed, incl. Cellular response to osmotic stress, and Zinc finger C2H2-type: A0A136IJN1 (Zn(2)-C6 fungal-type domain-containing protein); A0A136IN02 (Uncharacterized protein); A0A136IWJ7 (Uncharacterized protein); A0A136J3R4 (Uncharacterized protein); A0A136JAT4 (Uncharacterized protein); A0A136JEY9 (Uncharacterized protein)
Mixed, incl. Glycosyl hydrolase family 12, and Cellulose synthase: A0A136INQ5 (Concanavalin A-like lectin/glucanase domain-containing protein); A0A136INQ6 (Glycosyltransferase family 2 protein); A0A136IU58 (Concanavalin A-like lectin/glucanase domain-containing protein); A0A136JHW5 (Uncharacterized protein); A0A136JI73 (Uncharacterized protein); A0A136JIH5 (Armadillo-type protein)
Steroid biosynthesis, and Endogenous sterols: A0A136II86 (Methyltransferase LaeA); A0A136ILV2 (Fatty acid hydroxylase superfamily-domain-containing protein); A0A136IMA1 (Epimerase domain-containing protein); A0A136IMW5 (FAD-binding PCMH-type domain-containing protein); A0A136IMX9 (Uncharacterized protein); A0A136IPE1 (Cytochrome P450); A0A136IPR2 (S-adenosyl-L-methionine-dependent methyltransferase); A0A136IRD8 (Sterol 24-C-methyltransferase); A0A136IRK9 (Ergosterol biosynthesis ERG4/ERG24 family protein); A0A136IRV9 (Delta24(24-1) sterol reductase-like protein); A0A136IRZ7 (Cytochrome P450); A0A136ISH1 (Cytochrome P450); A0A136ISX1 (Methyltransferase); A0A136ITJ7 (Uncharacterized protein); A0A136IU85 (Cyp51A); A0A136IVP0 (FAD binding domain protein); A0A136IW66 (Zn(2)-C6 fungal-type domain-containing protein); A0A136IWD7 (Uncharacterized protein); A0A136IX26 (Cytochrome P450); A0A136IX31 (S-adenosyl-L-methionine-dependent methyltransferase); A0A136IX72 (Ergosterol biosynthesis ERG4/ERG24); A0A136IXY9 (ERG25, C-4 methyl sterol oxidase); A0A136IYP1 (Cytochrome P450); A0A136IYW6 (Cytochrome P450); A0A136IZQ0 (Sterol 24-C-methyltransferase); A0A136J221 (Isoprenoid synthase domain-containing protein); A0A136J283 (Uncharacterized protein); A0A136J3I3 (Fatty acid hydroxylase domain-containing protein); A0A136J3Z8 (Putative methyltransferase); A0A136J4H9 (Cytochrome P450); A0A136J4L9 (Uncharacterized protein); A0A136J532 (S-adenosyl-L-methionine-dependent methyltransferase); A0A136J5H7 (Cytochrome P450 61); A0A136J5Z8 (PLD phosphodiesterase domain-containing protein); A0A136J607 (ERG2/sigma1 receptor-like protein); A0A136J6Q2 (O-acyltransferase); A0A136J878 (Emopamil binding protein); A0A136J8A6 (Glutathione-dependent formaldehyde-activating, GFA); A0A136J8I1 (Terpene cyclase/mutase family member); A0A136J9S5 (S-adenosyl-L-methionine-dependent methyltransferase); A0A136J9U0 (Uncharacterized protein); A0A136J9W7 (Alpha/Beta hydrolase protein); A0A136JAG8 (2-methylcitrate dehydratase-like protein); A0A136JC21 (S-adenosyl-L-methionine-dependent methyltransferase); A0A136JCD1 (S-adenosyl-L-methionine-dependent methyltransferase); A0A136JCM0 (Delta(14)-sterol reductase); A0A136JDY9 (Fatty acid hydroxylase superfamily protein); A0A136JEA8 (Cytochrome P450); A0A136JF33 (Squalene epoxidase-domain-containing protein); A0A136JF52 (3-beta hydroxysteroid dehydrogenase/isomerase family-domain-containing); A0A136JFL3 (3Beta_HSD domain-containing protein); A0A136JGH5 (Cytochrome P450); A0A136JH17 (Cytochrome P450 6A1); A0A136JHZ0 (FAD-binding PCMH-type domain-containing protein); A0A136JJ31 (S-adenosyl-L-methionine-dependent methyltransferase); A0A136JK58 (Fatty acid hydroxylase domain-containing protein)
